MapMan bin: Amino acid metabolism > degradation > proline > delta-1-pyrroline-5-carboxylate dehydrogenase
Species: Vanilla planifolia
Database: MapMan bin assignment (PLAZA 5.0)
Identifier: 4.2.3.2
Parent bin: Amino acid metabolism > degradation > proline

Genes assigned to this bin (1):
- HPP92_007639
